Pathway: Sulfur relay system - Rhodococcus pseudokoreensis
KEGG pathway rpsk04122
Organism: Rhodococcus pseudokoreensis (Prokaryotes > Bacteria > Actinomycetota > Rhodococcus)
Projected from a reference pathway through KEGG orthologs, so not all of it need apply to this organism.
Class: Genetic Information Processing > Folding, sorting and degradation

Interactions and regulation (reference wiring, genes placed by orthology):
Key: -> activation, -| inhibition, => induced expression, =| repressed expression, --- binding, -+- dissociation, ..> indirect effect, -/- lost interaction, ... state change.
JWS13_08850 [iscS]/JWS13_13080 [iscS] -> JWS13_09720 [TST] group (JWS13_09720 [TST], JWS13_14630 [TST], JWS13_17765 [TST], JWS13_27015 [TST], JWS13_42555 [TST])
JWS13_09025 [moaD]/JWS13_33310 [moaD]/JWS13_38785 [moaD] --- moeZ
JWS13_09025 [moaD]/JWS13_33310 [moaD]/JWS13_38785 [moaD] -> JWS13_09045 [MOCS2B]
JWS13_08850 [iscS]/JWS13_13080 [iscS] -> moeZ

Genes:
JWS13_08850: cysteine desulfurase [K04487; EC 2.8.1.7]
JWS13_13080: aminotransferase class V-fold PLP-dependent enzyme [K04487; EC 2.8.1.7]
JWS13_09720: sulfurtransferase [K01011; EC 2.8.1.1, 2.8.1.2]
JWS13_14630: sulfurtransferase [K01011; EC 2.8.1.1, 2.8.1.2]
JWS13_17765: sulfurtransferase [K01011; EC 2.8.1.1, 2.8.1.2]
JWS13_27015: sulfurtransferase [K01011; EC 2.8.1.1, 2.8.1.2]
JWS13_42555: sulfurtransferase [K01011; EC 2.8.1.1, 2.8.1.2]
mnmA (JWS13_08845): tRNA 2-thiouridine(34) synthase MnmA [K00566; EC 2.8.1.13]
JWS13_09045: molybdenum cofactor biosynthesis protein MoaE [K03635; EC 2.8.1.12]
moaA (JWS13_09030): GTP 3',8-cyclase MoaA [K03639; EC 4.1.99.22]
JWS13_09025: MoaD/ThiS family protein [K03636]
JWS13_33310: MoaD/ThiS family protein [K03636]
JWS13_38785: MoaD/ThiS family protein [K03636]
moeZ (JWS13_09350): adenylyltransferase/sulfurtransferase MoeZ [K21147; EC 2.7.7.80, 2.7.7.-, 2.8.1.11, 2.8.1.-]
JWS13_09040: bifunctional molybdenum cofactor biosynthesis protein MoaC/MoaB [K03637; EC 4.6.1.17]
thiS (JWS13_34445): sulfur carrier protein ThiS [K03154]
JWS13_38790: cysteine synthase [K21148; EC 2.5.1.113]
JWS13_38800: cysteine synthase [K21148; EC 2.5.1.113]
JWS13_38780: M67 family metallopeptidase [K21140; EC 3.13.1.6]
